Protoporphyrin-IX biosynthesis in Polynucleobacter campilacus

Class: Porphyrin-containing compound metabolism. Proteins placed by automatic annotation (unreviewed entries).

Sub-pathway: 5-aminolevulinate from L-glutamyl-tRNA(Glu)
Step 1 of 2: glutamyl-tRNA reductase (EC 1.2.1.70). Genes: hemA (CBI31_07245, A0A254PU72), hemA (CBI31_10000, A0A254Q020)
  (S)-4-amino-5-oxopentanoate + tRNA(Glu) + NADP(+) = L-glutamyl-tRNA(Glu) + NADPH + H(+) [RHEA:12344]
Step 2 of 2: glutamate-1-semialdehyde 2,1-aminomutase (EC 5.4.3.8). Genes: hemL (CBI31_07760, A0A254PUU2)
  (S)-4-amino-5-oxopentanoate = 5-aminolevulinate [RHEA:14265]

Sub-pathway: coproporphyrinogen-III from 5-aminolevulinate
Step 1 of 4: porphobilinogen synthase (EC 4.2.1.24). Genes: CBI31_06890 (A0A254PZQ5)
  2 5-aminolevulinate = porphobilinogen + 2 H2O + H(+) [RHEA:24064]
Step 2 of 4: hydroxymethylbilane synthase (EC 2.5.1.61). Genes: hemC (CBI31_02145, A0A254Q2K9)
  4 porphobilinogen + H2O = hydroxymethylbilane + 4 NH4(+) [RHEA:13185]
Step 3 of 4: uroporphyrinogen-III synthase (EC 4.2.1.75). Genes: CBI31_02140 (A0A254PWX1)
  hydroxymethylbilane = uroporphyrinogen III + H2O [RHEA:18965]
Step 4 of 4: uroporphyrinogen decarboxylase (EC 4.1.1.37). Genes: hemE (CBI31_06565, A0A254PTZ0)
  uroporphyrinogen III + 4 H(+) = coproporphyrinogen III + 4 CO2 [RHEA:19865]

Sub-pathway: protoporphyrinogen-IX from coproporphyrinogen-III (O2 route)
Step 1 of 1: coproporphyrinogen oxidase (EC 1.3.3.3). Genes: hemF (CBI31_02315, A0A254Q6V4)
  coproporphyrinogen III + O2 + 2 H(+) = protoporphyrinogen IX + 2 CO2 + 2 H2O [RHEA:18257]

Sub-pathway: protoporphyrin-IX from protoporphyrinogen-IX
Step 1 of 1. Genes: CBI31_07745 (A0A254PVA2)
  protoporphyrinogen IX + 3 A = protoporphyrin IX + 3 AH2 [RHEA:62000]
